# Fatty acid degradation - Platalea leucorodia (Eurasian spoonbill)
KEGG pathway plec00071
Organism: Platalea leucorodia (Eurasian spoonbill) (Eukaryotes > Animals > Birds > Pelecaniformes)
Projected from a reference pathway through KEGG orthologs, so not all of it need apply to this organism.
Only part of this genome's gene assignments is listed here.
Class: Metabolism > Lipid metabolism

[beta-Oxidation (module M00087, complete in this genome)]
1) Palmitoyl-CoA => trans-Hexadec-2-enoyl-CoA. Palmitoyl-CoA + FAD <=> trans-Hexadec-2-enoyl-CoA + FADH2 (R01279, EC 1.3.3.6). Catalysed by acyl-CoA oxidase: ACOX3 (309592410), ACOX1 (309597328).
2) trans-Hexadec-2-enoyl-CoA <=> (S)-3-Hydroxyhexadecanoyl-CoA. (S)-3-Hydroxyhexadecanoyl-CoA <=> trans-Hexadec-2-enoyl-CoA + H2O (R04738, EC 4.2.1.17). Catalysed by enoyl-CoA hydratase / 3-hydroxyacyl-CoA dehydrogenase / 3,2-trans-enoyl-CoA isomerase: EHHADH (309594219).
3) (S)-3-Hydroxyhexadecanoyl-CoA <=> 3-Oxopalmitoyl-CoA. (S)-3-Hydroxyhexadecanoyl-CoA + NAD+ <=> 3-Oxopalmitoyl-CoA + NADH + H+ (R04737, EC 1.1.1.35). Catalysed by enoyl-CoA hydratase / 3-hydroxyacyl-CoA dehydrogenase / 3,2-trans-enoyl-CoA isomerase: EHHADH.
4) 3-Oxopalmitoyl-CoA <=> Tetradecanoyl-CoA + Acetyl-CoA. Tetradecanoyl-CoA + Acetyl-CoA <=> CoA + 3-Oxopalmitoyl-CoA (R03991, EC 2.3.1.16). Catalysed by acetyl-CoA acyltransferase 2: LOC309601831 (309601831), LOC309602240 (309602240).
5) Tetradecanoyl-CoA => trans-Tetradec-2-enoyl-CoA. Tetradecanoyl-CoA + FAD <=> trans-Tetradec-2-enoyl-CoA + FADH2 (R03990, EC 1.3.3.6). Catalysed by acyl-CoA oxidase: ACOX3, ACOX1.
6) trans-Tetradec-2-enoyl-CoA <=> (S)-3-Hydroxytetradecanoyl-CoA. (S)-3-Hydroxytetradecanoyl-CoA <=> trans-Tetradec-2-enoyl-CoA + H2O (R04740, EC 4.2.1.17). Catalysed by enoyl-CoA hydratase / 3-hydroxyacyl-CoA dehydrogenase / 3,2-trans-enoyl-CoA isomerase: EHHADH.
7) (S)-3-Hydroxytetradecanoyl-CoA <=> 3-Oxotetradecanoyl-CoA. (S)-3-Hydroxytetradecanoyl-CoA + NAD+ <=> 3-Oxotetradecanoyl-CoA + NADH (R04739, EC 1.1.1.35). Catalysed by enoyl-CoA hydratase / 3-hydroxyacyl-CoA dehydrogenase / 3,2-trans-enoyl-CoA isomerase: EHHADH.
8) 3-Oxotetradecanoyl-CoA <=> Lauroyl-CoA + Acetyl-CoA. Lauroyl-CoA + Acetyl-CoA <=> CoA + 3-Oxotetradecanoyl-CoA (R03858, EC 2.3.1.16). Catalysed by acetyl-CoA acyltransferase 2: LOC309601831, LOC309602240.
9) Lauroyl-CoA => 2-trans-Dodecenoyl-CoA. Lauroyl-CoA + FAD <=> 2-trans-Dodecenoyl-CoA + FADH2 (R03857, EC 1.3.3.6). Catalysed by acyl-CoA oxidase: ACOX3, ACOX1.
10) 2-trans-Dodecenoyl-CoA <=> (S)-3-Hydroxydodecanoyl-CoA. (S)-3-Hydroxydodecanoyl-CoA <=> 2-trans-Dodecenoyl-CoA + H2O (R04170, EC 4.2.1.17). Catalysed by enoyl-CoA hydratase / 3-hydroxyacyl-CoA dehydrogenase / 3,2-trans-enoyl-CoA isomerase: EHHADH.
11) (S)-3-Hydroxydodecanoyl-CoA <=> 3-Oxododecanoyl-CoA. (S)-3-Hydroxydodecanoyl-CoA + NAD+ <=> 3-Oxododecanoyl-CoA + NADH + H+ (R04741, EC 1.1.1.35). Catalysed by enoyl-CoA hydratase / 3-hydroxyacyl-CoA dehydrogenase / 3,2-trans-enoyl-CoA isomerase: EHHADH.
12) 3-Oxododecanoyl-CoA <=> Decanoyl-CoA + Acetyl-CoA. Decanoyl-CoA + Acetyl-CoA <=> CoA + 3-Oxododecanoyl-CoA (R04742, EC 2.3.1.16). Catalysed by acetyl-CoA acyltransferase 2: LOC309601831, LOC309602240.
13) Decanoyl-CoA => trans-Dec-2-enoyl-CoA. Decanoyl-CoA + FAD <=> trans-Dec-2-enoyl-CoA + FADH2 (R04754, EC 1.3.3.6). Catalysed by acyl-CoA oxidase: ACOX3, ACOX1.
14) trans-Dec-2-enoyl-CoA <=> (S)-Hydroxydecanoyl-CoA. (S)-Hydroxydecanoyl-CoA <=> trans-Dec-2-enoyl-CoA + H2O (R04744, EC 4.2.1.17). Catalysed by enoyl-CoA hydratase / 3-hydroxyacyl-CoA dehydrogenase / 3,2-trans-enoyl-CoA isomerase: EHHADH.
15) (S)-Hydroxydecanoyl-CoA <=> 3-Oxodecanoyl-CoA. (S)-Hydroxydecanoyl-CoA + NAD+ <=> 3-Oxodecanoyl-CoA + NADH + H+ (R04743, EC 1.1.1.35). Catalysed by enoyl-CoA hydratase / 3-hydroxyacyl-CoA dehydrogenase / 3,2-trans-enoyl-CoA isomerase: EHHADH.
16) 3-Oxodecanoyl-CoA <=> Octanoyl-CoA + Acetyl-CoA. Octanoyl-CoA + Acetyl-CoA <=> CoA + 3-Oxodecanoyl-CoA (R03778, EC 2.3.1.16). Catalysed by acetyl-CoA acyltransferase 2: LOC309601831, LOC309602240.
17) Octanoyl-CoA => trans-Oct-2-enoyl-CoA. Octanoyl-CoA + FAD <=> trans-Oct-2-enoyl-CoA + FADH2 (R03777, EC 1.3.3.6). Catalysed by acyl-CoA oxidase: ACOX3, ACOX1.
18) trans-Oct-2-enoyl-CoA <=> (S)-3-Hydroxyoctanoyl-CoA. (S)-3-Hydroxyoctanoyl-CoA <=> trans-Oct-2-enoyl-CoA + H2O (R04746, EC 4.2.1.17). Catalysed by enoyl-CoA hydratase / 3-hydroxyacyl-CoA dehydrogenase / 3,2-trans-enoyl-CoA isomerase: EHHADH.
19) (S)-3-Hydroxyoctanoyl-CoA <=> 3-Oxooctanoyl-CoA. (S)-3-Hydroxyoctanoyl-CoA + NAD+ <=> 3-Oxooctanoyl-CoA + NADH + H+ (R04745, EC 1.1.1.35). Catalysed by enoyl-CoA hydratase / 3-hydroxyacyl-CoA dehydrogenase / 3,2-trans-enoyl-CoA isomerase: EHHADH.
20) 3-Oxooctanoyl-CoA <=> Hexanoyl-CoA + Acetyl-CoA. Hexanoyl-CoA + Acetyl-CoA <=> CoA + 3-Oxooctanoyl-CoA (R04747, EC 2.3.1.16). Catalysed by acetyl-CoA acyltransferase 2: LOC309601831, LOC309602240.
21) Hexanoyl-CoA => trans-Hex-2-enoyl-CoA. Hexanoyl-CoA + FAD <=> trans-Hex-2-enoyl-CoA + FADH2 (R04751, EC 1.3.3.6). Catalysed by acyl-CoA oxidase: ACOX3, ACOX1.
22) trans-Hex-2-enoyl-CoA <=> (S)-Hydroxyhexanoyl-CoA. (S)-Hydroxyhexanoyl-CoA <=> trans-Hex-2-enoyl-CoA + H2O (R04749, EC 4.2.1.17). Catalysed by enoyl-CoA hydratase / 3-hydroxyacyl-CoA dehydrogenase / 3,2-trans-enoyl-CoA isomerase: EHHADH.
23) (S)-Hydroxyhexanoyl-CoA <=> 3-Oxohexanoyl-CoA. (S)-Hydroxyhexanoyl-CoA + NAD+ <=> 3-Oxohexanoyl-CoA + NADH + H+ (R04748, EC 1.1.1.35). Catalysed by enoyl-CoA hydratase / 3-hydroxyacyl-CoA dehydrogenase / 3,2-trans-enoyl-CoA isomerase: EHHADH.
24) 3-Oxohexanoyl-CoA <=> Butanoyl-CoA + Acetyl-CoA. Acetyl-CoA + Butanoyl-CoA <=> CoA + 3-Oxohexanoyl-CoA (R01177, EC 2.3.1.16). Catalysed by acetyl-CoA acyltransferase 2: LOC309601831, LOC309602240.
25) Butanoyl-CoA => Crotonoyl-CoA. Butanoyl-CoA + FAD <=> FADH2 + Crotonoyl-CoA (R01175, EC 1.3.3.6). Catalysed by acyl-CoA oxidase: ACOX3, ACOX1.
26) Crotonoyl-CoA <=> (S)-3-Hydroxybutanoyl-CoA. (S)-3-Hydroxybutanoyl-CoA <=> Crotonoyl-CoA + H2O (R03026, EC 4.2.1.17). Catalysed by enoyl-CoA hydratase / 3-hydroxyacyl-CoA dehydrogenase / 3,2-trans-enoyl-CoA isomerase: EHHADH.
27) (S)-3-Hydroxybutanoyl-CoA <=> Acetoacetyl-CoA. (S)-3-Hydroxybutanoyl-CoA + NAD+ <=> Acetoacetyl-CoA + NADH + H+ (R01975, EC 1.1.1.35). Catalysed by enoyl-CoA hydratase / 3-hydroxyacyl-CoA dehydrogenase / 3,2-trans-enoyl-CoA isomerase: EHHADH.
28) Acetoacetyl-CoA <=> Acetyl-CoA. 2 Acetyl-CoA <=> CoA + Acetoacetyl-CoA (R00238, EC 2.3.1.16). Catalysed by acetyl-CoA acyltransferase 2: LOC309601831, LOC309602240.

[Further reactions]
* Hexadecanoic acid <=> Palmitoyl-CoA. ATP + Hexadecanoic acid + CoA <=> AMP + Palmitoyl-CoA + Diphosphate (R01280, EC 6.2.1.3). Catalysed by long-chain-fatty-acid---CoA ligase: ACSL5 (309589218), ACSL1 (309592314), ACSL3 (309594035), ACSL4 (309595857), ACSL6 (309596330).
* cis,cis-3,6-Dodecadienoyl-CoA <=> trans,cis-Lauro-2,6-dienoyl-CoA (R04756, EC 5.3.3.8). Catalysed by enoyl-CoA hydratase / 3-hydroxyacyl-CoA dehydrogenase / 3,2-trans-enoyl-CoA isomerase: EHHADH.
* Aldehyde <=> Fatty acid. Aldehyde + NAD+ + H2O <=> Fatty acid + NADH + H+ (R00631, EC 1.2.1.3). Catalysed by aldehyde dehydrogenase (NAD+): ALDH3A2 (309598086); aldehyde dehydrogenase family 9 member A1: ALDH9A1 (309591433).
* Fatty acid => omega-Hydroxy fatty acid. Fatty acid + Oxygen + [Reduced NADPH---hemoprotein reductase] <=> omega-Hydroxy fatty acid + [Oxidized NADPH---hemoprotein reductase] + H2O (R01348, EC 1.14.14.80). Catalysed by long-chain fatty acid omega-monooxygenase: CYP2U1 (309592401).

[Modules complete in this genome]
* beta-Oxidation, acyl-CoA synthesis (M00086)
* beta-Oxidation (M00087)
